L-threonine biosynthesis in Periconia macrospinosa

Class: Amino-acid biosynthesis. Proteins placed by automatic annotation (unreviewed entries).

Sub-pathway: L-threonine from L-aspartate
Step 2 of 5: aspartate-semialdehyde dehydrogenase (EC 1.2.1.11). Genes: DM02DRAFT_582312 (A0A2V1E8Q4)
  L-aspartate 4-semialdehyde + phosphate + NADP(+) = 4-phospho-L-aspartate + NADPH + H(+) [RHEA:24284]
Step 3 of 5: homoserine dehydrogenase (EC 1.1.1.3). Genes: DM02DRAFT_580614 (A0A2V1EDJ0)
  L-homoserine + NADP(+) = L-aspartate 4-semialdehyde + NADPH + H(+) [RHEA:15761]
Step 4 of 5: homoserine kinase (EC 2.7.1.39). Genes: DM02DRAFT_613103 (A0A2V1DY09)
  L-homoserine + ATP = O-phospho-L-homoserine + ADP + H(+) [RHEA:13985]
Step 5 of 5: threonine synthase (EC 4.2.3.1). Genes: DM02DRAFT_510439 (A0A2V1EDF1)
  O-phospho-L-homoserine + H2O = L-threonine + phosphate [RHEA:10840]
